3',5'-cyclic di-GMP biosynthesis in Siccibacter turicensis

Class: Purine metabolism. Proteins placed by automatic annotation (unreviewed entries).

Member: diguanylate cyclase (EC 2.7.7.65). Genes: C7G83_07470 (A0A2P8VKF6)
  2 GTP = 3',3'-c-di-GMP + 2 diphosphate [RHEA:24898]
